Organism: Brenneria roseae subsp. americana. Proteins placed by automatic annotation (unreviewed entries).

Member: galactokinase (EC 2.7.1.6). Genes: galK (B4923_14770, A0A2U1TP27)
  alpha-D-galactose + ATP = alpha-D-galactose 1-phosphate + ADP + H(+) [RHEA:13553]
Member: UDP-glucose--hexose-1-phosphate uridylyltransferase (EC 2.7.7.12). Genes: B4923_14765 (A0A2U1TP08)
  alpha-D-galactose 1-phosphate + UDP-alpha-D-glucose = alpha-D-glucose 1-phosphate + UDP-alpha-D-galactose [RHEA:13989]
Member: UDP-glucose 4-epimerase (EC 5.1.3.2). Genes: galE (B4923_07060, A0A2U1TWD5)
  UDP-alpha-D-glucose = UDP-alpha-D-galactose [RHEA:22168]

Pathway: galactose metabolism (carbohydrate metabolism) in Brenneria roseae subsp. americana.
